D-ribose degradation in Facklamia miroungae

Class: Carbohydrate metabolism. Proteins placed by automatic annotation (unreviewed entries).

Sub-pathway: D-ribose 5-phosphate from beta-D-ribopyranose
Step 1 of 2: D-ribose pyranase (EC 5.4.99.62). Genes: rbsD (SAMN05421791_10242, A0A1G7QC28)
  beta-D-ribopyranose = beta-D-ribofuranose [RHEA:25432]
Step 2 of 2: ribokinase (EC 2.7.1.15). Genes: rbsK (SAMN05421791_10243, A0A1G7QBW3)
  D-ribose + ATP = D-ribose 5-phosphate + ADP + H(+) [RHEA:13697]
